One subsystem of EMBL GEMs Sphingomonas taxi ATCC 55669, a genome-scale metabolic model of Sphingomonas taxi ATCC 55669: 57 reactions and 42 genes.
The model file names no subsystems; reactions are grouped by the subsystem or pathway that their identifiers have in BiGG, VMH, KEGG or MetaCyc, so a group may be only a fragment of its pathway.

1. Adenylate kinase, EC 2.7.4.3
   AMP + ATP <=> 2 ADP  (cytosol)
   Genes: WP_038663359.1

2. Adentylate kinase (GTP), EC 2.7.4.4
   AMP + GTP <=> ADP + GDP  (cytosol)
   Genes: WP_038663359.1

3. Adenylate cyclase, EC 4.6.1.1
   ATP => CAMP + Diphosphate  (cytosol)

4. 3',5'-cyclic-nucleotide phosphodiesterase, EC 3.1.4.53
   CAMP + H2O => AMP + H+  (cytosol)
   Genes: WP_038658985.1 or WP_038661222.1

5. Adenosine kinase, EC 2.7.1.74
   Adenosine + ATP => ADP + AMP + H+  (cytosol)
   Genes: WP_038662904.1 or WP_038663359.1

6. ADPribose diphosphatase, EC 3.6.1.13
   ADPribose + H2O => AMP + 2 H+ + Alpha-D-Ribose 5-phosphate  (cytosol)
   Genes: WP_038661415.1 or WP_038662339.1 or WP_038662399.1 or WP_038663257.1 or WP_052075480.1

7. AMP nucleosidase, EC 3.2.2.4
   AMP + H2O => Adenine + Alpha-D-Ribose 5-phosphate  (cytosol)
   Genes: WP_038660170.1

8. Adenine phosphoribosyltransferase, EC 2.4.2.8
   Adenine + 5-Phospho-alpha-D-ribose 1-diphosphate => AMP + Diphosphate  (cytosol)
   Genes: WP_038662057.1

9. ATP amine hydrolysis (spontaneous), EC 3.5.4.18
   ATP + H+ + H2O => ITP + Ammonium  (cytosol)
   Genes: none (spontaneous)

10. Adentylate kinase (ITP)
   AMP + ITP <=> ADP + IDP  (cytosol)
   Genes: WP_038663359.1

11. Nucleoside-triphosphatase (ITP), EC 3.6.1.5
   H2O + ITP => H+ + IDP + Phosphate  (cytosol)
   Genes: WP_038661732.1

12. Nucleoside triphosphate pyrophosphorylase (itp), EC 3.6.1.8
   H2O + ITP => H+ + IMP + Diphosphate  (cytosol)
   Genes: WP_038662610.1

13. Cytidine deaminase, EC 3.5.4.5
   Cytidine + H+ + H2O => Ammonium + Uridine  (cytosol)
   Genes: WP_038662257.1

14. Cytidylate kinase (CMP), EC 2.7.4.25
   ATP + CMP <=> ADP + CDP  (cytosol)
   Genes: WP_038659889.1 or WP_052075618.1

15. Nucleoside-diphosphate kinase (ATP:CDP), EC 2.7.4.6
   ATP + CDP <=> ADP + CTP  (cytosol)
   Genes: WP_038659321.1

16. Nucleoside-triphosphatase (CTP), EC 3.6.1.5
   CTP + H2O => CDP + H+ + Phosphate  (cytosol)
   Genes: WP_038661732.1

17. Ribonucleoside-diphosphate reductase (CDP), EC 1.17.4.1
   CDP + Reduced thioredoxin => DCDP + H2O + Oxidized thioredoxin  (cytosol)
   Genes: WP_038660146.1

18. Cytidylate kinase (dCMP), EC 2.7.4.25
   ATP + DCMP <=> ADP + DCDP  (cytosol)
   Genes: WP_038659889.1 or WP_052075618.1

19. Nucleoside-diphosphate kinase (ATP:dCDP), EC 2.7.4.6
   ATP + DCDP <=> ADP + DCTP  (cytosol)
   Genes: WP_038659321.1

20. DCTP deaminase, EC 3.5.4.13
   DCTP + H+ + H2O => DUTP + Ammonium  (cytosol)
   Genes: WP_038663260.1

21. DUTP diphosphatase, EC 3.6.1.23
   DUTP + H2O => DUMP + H+ + Diphosphate  (cytosol)
   Genes: WP_038658771.1

22. Thymidylate synthase, EC 2.1.1.45
   DUMP + 5,10-Methylenetetrahydrofolate => 7,8-Dihydrofolate + DTMP  (cytosol)
   Genes: WP_038661161.1

23. DTMP kinase, EC 2.7.4.9
   ATP + DTMP <=> ADP + DTDP  (cytosol)
   Genes: WP_038662419.1

24. Nucleoside-diphosphate kinase (ATP:dTDP), EC 2.7.4.6
   ATP + DTDP <=> ADP + DTTP  (cytosol)
   Genes: WP_038659321.1

25. Nucleoside triphosphate pyrophosphorylase (dttp), EC 3.6.1.19
   DTTP + H2O => DTMP + H+ + Diphosphate  (cytosol)
   Genes: WP_038659359.1

26. Nucleoside-diphosphate kinase (ATP:dUDP), EC 2.7.4.6
   ATP + DUDP <=> ADP + DUTP  (cytosol)
   Genes: WP_038659321.1

27. Nucleoside triphosphate pyrophosphorylase (dctp), EC 3.6.1.65
   DCTP + H2O => DCMP + H+ + Diphosphate  (cytosol)
   Genes: WP_038659359.1 or WP_038665430.1 or WP_052075480.1

28. Nucleoside triphosphate pyrophosphorylase (ctp), EC 3.6.1.8
   CTP + H2O => CMP + H+ + Diphosphate  (cytosol)
   Genes: WP_038659359.1 or WP_038665430.1 or WP_052075480.1

29. Deoxycytidine deaminase, EC 3.5.4.5
   Deoxycytidine + H+ + H2O => Deoxyuridine + Ammonium  (cytosol)
   Genes: WP_038662257.1

30. Deoxyuridine kinase (ATP:Deoxyuridine), EC 2.7.1.21
   ATP + Deoxyuridine => ADP + DUMP + H+  (cytosol)
   Genes: WP_038663129.1

31. Diguanylate cyclase
   2 GTP => 2 Diphosphate + Cyclic diguanosine monophosphate  (cytosol)
   Genes: WP_038658947.1 or WP_038659353.1 or WP_038662153.1 or WP_038662230.1 or WP_038665936.1 or WP_041394132.1 or WP_052075535.1 or WP_081974375.1

32. GTP amine hydrolysis (spontaneous)
   GTP + H+ + H2O => Ammonium + XTP  (cytosol)
   Genes: none (spontaneous)

33. Nucleoside triphosphate pyrophosphorylase (xtp), EC 3.6.1.66
   H2O + XTP => H+ + Diphosphate + Xanthosine 5'-phosphate  (cytosol)
   Genes: WP_038662610.1

34. Hypoxanthine dehydrogenase, EC 1.17.1.4
   H2O + Hypoxanthine + NAD+ => H+ + NADH + Xanthine  (cytosol)
   Genes: WP_038663038.1 or WP_038663041.1 or WP_038664314.1 or WP_052075735.1

35. Xanthine dehydrogenase, EC 1.17.1.4
   H2O + NAD+ + Xanthine => H+ + NADH + Urate  (cytosol)
   Genes: WP_038663038.1 or WP_038663041.1 or WP_038664314.1 or WP_052075735.1

36. Linear diguanylate phosphodiesterase
   H2O + 5-Phosphoguanylyl(3->5)guanosine => 2 GMP + H+  (cytosol)

37. Guanylate kinase (GMP:ATP), EC 2.7.4.8
   ATP + GMP <=> ADP + GDP  (cytosol)
   Genes: WP_038662860.1 or WP_041394230.1

38. Nucleoside-diphosphate kinase (ATP:GDP), EC 2.7.4.6
   ATP + GDP <=> ADP + GTP  (cytosol)
   Genes: WP_038659321.1

39. Nucleoside-diphosphate kinase (ATP:UDP), EC 2.7.4.6
   ATP + UDP <=> ADP + UTP  (cytosol)
   Genes: WP_038659321.1

40. Nucleoside triphosphate pyrophosphorylase (utp), EC 3.6.1.8
   H2O + UTP => H+ + Diphosphate + UMP  (cytosol)
   Genes: WP_038659359.1

41. UMP kinase, EC 2.7.4.4
   ATP + UMP <=> ADP + UDP  (cytosol)
   Genes: WP_038659889.1 or WP_052075618.1

42. Nicotinate-nucleotide adenylyltransferase, EC 2.7.7.18
   ATP + H+ + Nicotinate D-ribonucleotide <=> Deamino-NAD+ + Diphosphate  (cytosol)
   Genes: WP_038664877.1

43. Nucleoside-triphosphatase (GTP), EC 3.6.5.6
   GTP + H2O => GDP + H+ + Phosphate  (cytosol)
   Genes: WP_038661732.1

44. Nucleoside triphosphate pyrophosphorylase (gtp), EC 3.6.1.8
   GTP + H2O => GMP + H+ + Diphosphate  (cytosol)
   Genes: WP_038659359.1

45. Nucleoside triphosphate pyrophosphorylase (atp), EC 3.6.1.8
   ATP + H2O => AMP + H+ + Diphosphate  (cytosol)
   Genes: WP_038659359.1

46. Ribonucleoside-diphosphate reductase (ADP), EC 1.17.4.1
   ADP + Reduced thioredoxin => DADP + H2O + Oxidized thioredoxin  (cytosol)
   Genes: WP_038660146.1

47. Deoxyadenylate kinase, EC 2.7.4.3
   ATP + DAMP <=> ADP + DADP  (cytosol)
   Genes: WP_038663300.1 or WP_038663359.1

48. Nucleoside-diphosphate kinase (ATP:dADP), EC 2.7.4.6
   ATP + DADP <=> ADP + DATP  (cytosol)
   Genes: WP_038659321.1

49. Nucleoside triphosphate pyrophosphorylase (datp), EC 3.6.1.19
   DATP + H2O => DAMP + H+ + Diphosphate  (cytosol)
   Genes: WP_038659359.1 or WP_038662339.1

50. Ribonucleoside-diphosphate reductase (GDP), EC 1.17.4.1
   GDP + Reduced thioredoxin => DGDP + H2O + Oxidized thioredoxin  (cytosol)
   Genes: WP_038660146.1

51. Deoxyguanylate kinase (dGMP:ATP), EC 2.7.4.8
   ATP + DGMP <=> ADP + DGDP  (cytosol)
   Genes: WP_038662860.1 or WP_041394230.1

52. Nucleoside-diphosphate kinase (ATP:dGDP), EC 2.7.4.6
   ATP + DGDP <=> ADP + DGTP  (cytosol)
   Genes: WP_038659321.1

53. Nucleoside triphosphate pyrophosphorylase (dgtp), EC 3.6.1.19
   DGTP + H2O => DGMP + H+ + Diphosphate  (cytosol)
   Genes: WP_038659359.1

54. Nucleoside triphosphate tripolyhydrolase, EC 3.1.5.1
   DGTP + H2O => Deoxyguanosine + Inorganic triphosphate  (cytosol)
   Genes: WP_038662143.1

55. Ribonucleoside-diphosphate reductase (UDP), EC 1.17.4.1
   Reduced thioredoxin + UDP => DUDP + H2O + Oxidized thioredoxin  (cytosol)
   Genes: WP_038660146.1

56. Ribonucleoside-triphosphate reductase (ATP) (flavodoxin)
   ATP + Flavodoxin (reduced) - obsolete => DATP + H2O + Flavodoxin (oxidized) - obsolete  (cytosol)

57. Thymidine kinase (ATP:thymidine), EC 2.7.1.21
   ATP + Thymidine => ADP + DTMP + H+  (cytosol)
   Genes: WP_038663129.1

Genes: WP_038663359.1, WP_038662904.1, WP_038661415.1, WP_038662339.1, WP_038662399.1, WP_038663257.1, WP_052075480.1, WP_038662057.1, WP_038660170.1, WP_038662257.1, WP_038659889.1, WP_052075618.1, WP_038663300.1, WP_038663260.1, WP_038662860.1, WP_041394230.1, WP_038658947.1, WP_038659353.1, WP_038662153.1, WP_038662230.1, WP_038665936.1, WP_041394132.1, WP_052075535.1, WP_081974375.1, WP_038662419.1, WP_038663129.1, WP_038658771.1, WP_038663038.1, WP_038663041.1, WP_038664314.1, WP_052075735.1, WP_038659321.1, WP_038664877.1, WP_038661732.1, WP_038659359.1, WP_038662610.1, WP_038665430.1, WP_038662143.1, WP_038658985.1, WP_038661222.1, WP_038660146.1, WP_038661161.1

Subsystem: Nucleotide Salvage Pathway